One subsystem of AGORA2 Moraxella catarrhalis BC1, a genome-scale metabolic model of Moraxella catarrhalis BC1, version 2.01: 4 reactions and 5 genes.
Reactions are grouped by the subsystem they have in other AGORA2 strains.

1. Adenine Phosphoribosyltransferase, EC 2.4.2.7, 2.4.2.8
   Adenine + 5-Phospho-alpha-D-ribose 1-diphosphate => AMP + Diphosphate  (cytoplasm)
   Genes: E9Q_RS06135 or WP_003660614.1
   Rhea 16612; KEGG R00190; MetaNetX MNXR95482

2. Guanine Phosphoribosyltransferase, EC 2.4.2.22, 2.4.2.7, 2.4.2.8
   Guanine + 5-Phospho-alpha-D-ribose 1-diphosphate => GMP + Diphosphate  (cytoplasm)
   Genes: E9Q_RS05085
   Rhea 25427; KEGG R01229; MetaNetX MNXR100409

3. Hypoxanthine Phosphoribosyltransferase (Hypoxanthine), EC 2.4.2.8
   Hypoxanthine + 5-Phospho-alpha-D-ribose 1-diphosphate => IMP + Diphosphate  (cytoplasm)
   Genes: E9Q_RS05085
   Rhea 17976; KEGG R01132; MetaNetX MNXR100752

4. uracil phosphoribosyltransferase, EC 2.4.2.9
   5-Phospho-alpha-D-ribose 1-diphosphate + uracil => Diphosphate + UMP  (cytoplasm)
   Genes: (E9Q_RS01525 or WP_003660516.1) and unknown gene
   KEGG R00966; MetaNetX MNXR105142

Subsystem: Nucleotide salvage pathway